Beta-alanine biosynthesis in Rhododendron williamsianum

Class: Amino-acid biosynthesis. Proteins placed by automatic annotation (unreviewed entries).

Other members. Genes: C3L33_01036 (A0A6A4MPA8)
